A KEGG organism pathway
Organism: Bradysia coprophila (Eukaryotes > Animals > Insects > Diptera)
Genes are placed on KEGG's reference pathway by orthology. The organism may not use every step.

Reaction sequence 1
Step 1: L-Leucine <=> 4-Methyl-2-oxopentanoate. L-Leucine + 2-Oxoglutarate <=> 4-Methyl-2-oxopentanoate + L-Glutamate (R01090, EC 2.6.1.42). Catalysed by branched-chain amino acid aminotransferase: Bcat (119069570).
Step 2: 4-Methyl-2-oxopentanoate + Enzyme N6-(lipoyl)lysine => [Dihydrolipoyllysine-residue (2-methylpropanoyl)transferase] S-(3-methylbutanoyl)dihydrolipoyllysine. 4-Methyl-2-oxopentanoate + Thiamin diphosphate <=> 3-Methyl-1-hydroxybutyl-ThPP + CO2 (R07601, EC 1.2.4.4). Catalysed by 2-oxoisovalerate dehydrogenase E1 component subunit alpha: BckdhA (119075723); 2-oxoisovalerate dehydrogenase E1 component subunit beta: BckdhB (119082349). Then: 3-Methyl-1-hydroxybutyl-ThPP + Enzyme N6-(lipoyl)lysine <=> [Dihydrolipoyllysine-residue (2-methylpropanoyl)transferase] S-(3-methylbutanoyl)dihydrolipoyllysine + Thiamin diphosphate (R07602, EC 1.2.4.4). Catalysed by 2-oxoisovalerate dehydrogenase E1 component subunit alpha: BckdhA; 2-oxoisovalerate dehydrogenase E1 component subunit beta: BckdhB.
Step 3: [Dihydrolipoyllysine-residue (2-methylpropanoyl)transferase] S-(3-methylbutanoyl)dihydrolipoyllysine => 3-Methylbutanoyl-CoA + Enzyme N6-(dihydrolipoyl)lysine. 3-Methylbutanoyl-CoA + Enzyme N6-(dihydrolipoyl)lysine <=> CoA + [Dihydrolipoyllysine-residue (2-methylpropanoyl)transferase] S-(3-methylbutanoyl)dihydrolipoyllysine (R04097, EC 2.3.1.168). Catalysed by 2-oxoisovalerate dehydrogenase E2 component (dihydrolipoyl transacylase): Dbct (119068983).
Step 4: Enzyme N6-(dihydrolipoyl)lysine => Enzyme N6-(lipoyl)lysine. Enzyme N6-(dihydrolipoyl)lysine + NAD+ <=> Enzyme N6-(lipoyl)lysine + NADH + H+ (R07618, EC 1.8.1.4). Catalysed by dihydrolipoyl dehydrogenase: 119083169.
Step 5: From the product of step 3: 3-Methylbutanoyl-CoA => 3-Methylcrotonyl-CoA. 3-Methylbutanoyl-CoA + FAD <=> 3-Methylcrotonyl-CoA + FADH2 (R04095, EC 1.3.8.4, 1.3.8.7). Catalysed by acyl-CoA dehydrogenase: 119071033, 119071034, 119080183, 119080187, 119080460; isovaleryl-CoA dehydrogenase: 119073547, 119073548.
Step 6: 3-Methylcrotonyl-CoA => 3-Methylglutaconyl-CoA. ATP + 3-Methylcrotonyl-CoA + HCO3- <=> ADP + Orthophosphate + 3-Methylglutaconyl-CoA (R04138, EC 6.4.1.4). Catalysed by 3-methylcrotonyl-CoA carboxylase alpha subunit: Mccc1 (119083999); 3-methylcrotonyl-CoA carboxylase beta subunit: Mccc2 (119072557).
Step 7: 3-Methylglutaconyl-CoA <=> (S)-3-Hydroxy-3-methylglutaryl-CoA. (S)-3-Hydroxy-3-methylglutaryl-CoA <=> 3-Methylglutaconyl-CoA + H2O (R02085, EC 4.2.1.18). Catalysed by methylglutaconyl-CoA hydratase: 119066783, 119068994.
Step 8: (S)-3-Hydroxy-3-methylglutaryl-CoA => Acetoacetate. (S)-3-Hydroxy-3-methylglutaryl-CoA <=> Acetyl-CoA + Acetoacetate (R01360, EC 4.1.3.4). Catalysed by hydroxymethylglutaryl-CoA lyase: Hmgcl (119077022).

Further reactions
* 3-Methyl-2-oxobutanoic acid + Thiamin diphosphate => 2-Methyl-1-hydroxypropyl-ThPP. 3-Methyl-2-oxobutanoic acid + Thiamin diphosphate <=> 2-Methyl-1-hydroxypropyl-ThPP + CO2 (R07599, EC 1.2.4.4). Catalysed by 2-oxoisovalerate dehydrogenase E1 component subunit alpha: BckdhA; 2-oxoisovalerate dehydrogenase E1 component subunit beta: BckdhB.
* 2-Methyl-1-hydroxypropyl-ThPP + Enzyme N6-(lipoyl)lysine <=> [Dihydrolipoyllysine-residue (2-methylpropanoyl)transferase] S-(2-methylpropanoyl)dihydrolipoyllysine + Thiamin diphosphate (R07600, EC 1.2.4.4). Catalysed by 2-oxoisovalerate dehydrogenase E1 component subunit alpha: BckdhA; 2-oxoisovalerate dehydrogenase E1 component subunit beta: BckdhB.
* (S)-3-Methyl-2-oxopentanoic acid + Thiamin diphosphate => 2-Methyl-1-hydroxybutyl-ThPP. (S)-3-Methyl-2-oxopentanoic acid + Thiamin diphosphate <=> 2-Methyl-1-hydroxybutyl-ThPP + CO2 (R07603, EC 1.2.4.4). Catalysed by 2-oxoisovalerate dehydrogenase E1 component subunit alpha: BckdhA; 2-oxoisovalerate dehydrogenase E1 component subunit beta: BckdhB.
* Enzyme N6-(lipoyl)lysine + 2-Methyl-1-hydroxybutyl-ThPP => [Dihydrolipoyllysine-residue (2-methylpropanoyl)transferase] S-(2-methylbutanoyl)dihydrolipoyllysine + Thiamin diphosphate. 2-Methyl-1-hydroxybutyl-ThPP + Enzyme N6-(lipoyl)lysine <=> [Dihydrolipoyllysine-residue (2-methylpropanoyl)transferase] S-(2-methylbutanoyl)dihydrolipoyllysine + Thiamin diphosphate (R07604, EC 1.2.4.4). Catalysed by 2-oxoisovalerate dehydrogenase E1 component subunit alpha: BckdhA; 2-oxoisovalerate dehydrogenase E1 component subunit beta: BckdhB.
* [Dihydrolipoyllysine-residue (2-methylpropanoyl)transferase] S-(2-methylbutanoyl)dihydrolipoyllysine => (S)-2-Methylbutanoyl-CoA + Enzyme N6-(dihydrolipoyl)lysine. (S)-2-Methylbutanoyl-CoA + Enzyme N6-(dihydrolipoyl)lysine <=> CoA + [Dihydrolipoyllysine-residue (2-methylpropanoyl)transferase] S-(2-methylbutanoyl)dihydrolipoyllysine (R03174, EC 2.3.1.168). Catalysed by 2-oxoisovalerate dehydrogenase E2 component (dihydrolipoyl transacylase): Dbct.
* (S)-2-Methylbutanoyl-CoA => 2-Methylbut-2-enoyl-CoA. (S)-2-Methylbutanoyl-CoA + Acceptor <=> 2-Methylbut-2-enoyl-CoA + Reduced acceptor (R03172, EC 1.3.8.1, 1.3.8.5, 1.3.8.7). Catalysed by butyryl-CoA dehydrogenase: Arc42 (119068376), 119081966; acyl-CoA dehydrogenase: 119071033, 119071034, 119080183, 119080187, 119080460; short-chain 2-methylacyl-CoA dehydrogenase: 119068617.
* 2-Methylbut-2-enoyl-CoA => (2S,3S)-3-Hydroxy-2-methylbutanoyl-CoA. (2S,3S)-3-Hydroxy-2-methylbutanoyl-CoA <=> 2-Methylbut-2-enoyl-CoA + H2O (R04204, EC 4.2.1.17). Catalysed by enoyl-CoA hydratase: Echs1 (119069836); enoyl-CoA hydratase / long-chain 3-hydroxyacyl-CoA dehydrogenase: Mtpalpha (119072832).
* (2S,3S)-3-Hydroxy-2-methylbutanoyl-CoA <=> 2-Methylacetoacetyl-CoA. (2S,3S)-3-Hydroxy-2-methylbutanoyl-CoA + NAD+ <=> 2-Methylacetoacetyl-CoA + NADH + H+ (R04203, EC 1.1.1.178, 1.1.1.35). Catalysed by 3-hydroxyacyl-CoA dehydrogenase: 119082371, 119082373; 3-hydroxyacyl-CoA dehydrogenase / 3-hydroxy-2-methylbutyryl-CoA dehydrogenase: 119077639, scu (119083641).
* 2-Methylacetoacetyl-CoA => Propanoyl-CoA + Acetyl-CoA. Propanoyl-CoA + Acetyl-CoA <=> CoA + 2-Methylacetoacetyl-CoA (R00927, EC 2.3.1.16). Catalysed by acetyl-CoA acyltransferase 2: yip2 (119073554); acetyl-CoA acyltransferase: Mtpbeta (119066915).
* Acetyl-CoA <=> Acetoacetyl-CoA. 2 Acetyl-CoA <=> CoA + Acetoacetyl-CoA (R00238, EC 2.3.1.16, 2.3.1.9). Catalysed by acetyl-CoA C-acetyltransferase: Acat1 (119070663), Acat2 (119083075); acetyl-CoA acyltransferase 2: yip2; acetyl-CoA acyltransferase: Mtpbeta.
* Acetyl-CoA + Acetoacetyl-CoA => (S)-3-Hydroxy-3-methylglutaryl-CoA. (S)-3-Hydroxy-3-methylglutaryl-CoA + CoA <=> Acetyl-CoA + H2O + Acetoacetyl-CoA (R01978, EC 2.3.3.10). Catalysed by hydroxymethylglutaryl-CoA synthase: Hmgs (119081773).
* [Dihydrolipoyllysine-residue (2-methylpropanoyl)transferase] S-(2-methylpropanoyl)dihydrolipoyllysine => 2-Methylpropanoyl-CoA + Enzyme N6-(dihydrolipoyl)lysine. 2-Methylpropanoyl-CoA + Enzyme N6-(dihydrolipoyl)lysine <=> CoA + [Dihydrolipoyllysine-residue (2-methylpropanoyl)transferase] S-(2-methylpropanoyl)dihydrolipoyllysine (R02662, EC 2.3.1.168). Catalysed by 2-oxoisovalerate dehydrogenase E2 component (dihydrolipoyl transacylase): Dbct.
* 2-Methylpropanoyl-CoA => 2-Methylprop-2-enoyl-CoA. 2-Methylpropanoyl-CoA + Acceptor <=> 2-Methylprop-2-enoyl-CoA + Reduced acceptor (R02661, EC 1.3.8.1, 1.3.8.5, 1.3.8.7). Catalysed by butyryl-CoA dehydrogenase: Arc42, 119081966; acyl-CoA dehydrogenase: 119071033, 119071034, 119080183, 119080187, 119080460; short-chain 2-methylacyl-CoA dehydrogenase: 119068617.
* 2-Methylprop-2-enoyl-CoA => (S)-3-Hydroxyisobutyryl-CoA. 2-Methylprop-2-enoyl-CoA + H2O <=> (S)-3-Hydroxyisobutyryl-CoA (R04224, EC 4.2.1.17). Catalysed by enoyl-CoA hydratase: Echs1; enoyl-CoA hydratase / long-chain 3-hydroxyacyl-CoA dehydrogenase: Mtpalpha.
* (S)-3-Hydroxyisobutyryl-CoA => (S)-3-Hydroxyisobutyrate. (S)-3-Hydroxyisobutyryl-CoA + H2O <=> CoA + (S)-3-Hydroxyisobutyrate (R05064, EC 3.1.2.4). Catalysed by 3-hydroxyisobutyryl-CoA hydrolase: 119065992, 119065993, 119068058, Hibch (119069969), 119085838.
* (S)-3-Hydroxyisobutyrate <=> (S)-Methylmalonate semialdehyde. (S)-3-Hydroxyisobutyrate + NAD+ <=> (S)-Methylmalonate semialdehyde + NADH + H+ (R05066, EC 1.1.1.31). Catalysed by 3-hydroxyisobutyrate/3-hydroxypropionate dehydrogenase: 119080231.
* (S)-Methylmalonate semialdehyde => Methylmalonate. (S)-Methylmalonate semialdehyde + NAD+ + H2O <=> Methylmalonate + NADH + H+ (R03869, EC 1.2.1.3). Catalysed by aldehyde dehydrogenase (NAD+): 119069342, 119069345, Aldh (119081015), 119082402, 119085058, 119085254; aldehyde dehydrogenase family 7 member A1: Aldh7A1 (119070278).
* Methylmalonate => (R)-Methylmalonyl-CoA. Methylmalonate + CoA + ATP <=> (R)-Methylmalonyl-CoA + AMP + Diphosphate (R03383, EC 6.2.1.-). Catalysed by malonyl-CoA/methylmalonyl-CoA synthetase: Acsf3 (119078953).
* 3-Methylcrotonyl-CoA <=> 3-Hydroxyisovaleryl-CoA. 3-Hydroxyisovaleryl-CoA <=> 3-Methylcrotonyl-CoA + H2O (R04137, EC 4.2.1.17). Catalysed by enoyl-CoA hydratase: Echs1; enoyl-CoA hydratase / long-chain 3-hydroxyacyl-CoA dehydrogenase: Mtpalpha.
* Acetoacetate <=> Acetoacetyl-CoA. Succinyl-CoA + Acetoacetate <=> Succinate + Acetoacetyl-CoA (R00410, EC 2.8.3.5). Catalysed by 3-oxoacid CoA-transferase: SCOT (119080605).
* L-Valine <=> 3-Methyl-2-oxobutanoic acid. L-Valine + 2-Oxoglutarate <=> 3-Methyl-2-oxobutanoic acid + L-Glutamate (R01214, EC 2.6.1.42). Catalysed by branched-chain amino acid aminotransferase: Bcat.
* (R)-3-Amino-2-methylpropanoate <=> 2-Methyl-3-oxopropanoate. (R)-3-Amino-2-methylpropanoate + Pyruvate <=> 2-Methyl-3-oxopropanoate + L-Alanine (R02050, EC 2.6.1.40). Catalysed by alanine-glyoxylate transaminase / (R)-3-amino-2-methylpropionate-pyruvate transaminase: 119072302.
* 2-Methyl-3-oxopropanoate => Propanoyl-CoA. 2-Methyl-3-oxopropanoate + CoA + NAD+ <=> Propanoyl-CoA + CO2 + NADH + H+ (R00922, EC 1.2.1.27). Catalysed by malonate-semialdehyde dehydrogenase (acetylating) / methylmalonate-semialdehyde dehydrogenase: 119083591.
* L-Isoleucine <=> (S)-3-Methyl-2-oxopentanoic acid. L-Isoleucine + 2-Oxoglutarate <=> (S)-3-Methyl-2-oxopentanoic acid + L-Glutamate (R02199, EC 2.6.1.42). Catalysed by branched-chain amino acid aminotransferase: Bcat.
* L-3-Aminoisobutanoate <=> (S)-Methylmalonate semialdehyde. L-3-Aminoisobutanoate + 2-Oxoglutarate <=> (S)-Methylmalonate semialdehyde + L-Glutamate (R04188, EC 2.6.1.22). Catalysed by 4-aminobutyrate aminotransferase / (S)-3-amino-2-methylpropionate transaminase: Gabat (119073810).

Name of this pathway: Valine, leucine and isoleucine degradation - Bradysia coprophila
KEGG pathway bcoo00280
Class: Metabolism > Amino acid metabolism

Modules complete in this genome
* Leucine degradation, leucine => acetoacetate + acetyl-CoA (M00036)
